DNA replication in Kribbella sandramycini

Class: Genetic information processing. Proteins placed by automatic annotation (unreviewed entries).

Member: ribonucleoside-diphosphate reductase (EC 1.17.4.1). Genes: HPO96_26605 (A0A7Y4L3Q6), HPO96_26610 (A0A7Y4L3U4)
  a 2'-deoxyribonucleoside 5'-diphosphate + [thioredoxin]-disulfide + H2O = a ribonucleoside 5'-diphosphate + [thioredoxin]-dithiol [RHEA:23252]
